Organism: Chelydra serpentina. Proteins placed by automatic annotation (unreviewed entries).

Member: N-acylneuraminate cytidylyltransferase (EC 2.7.7.43). Genes: ENSCSRG00000020883.1 (A0A8C3XW32)
  an N-acylneuraminate + CTP = a CMP-N-acyl-beta-neuraminate + diphosphate [RHEA:11344]

Pathway: N-acetylneuraminate metabolism (amino-sugar metabolism) in Chelydra serpentina.
